Pathway: Lysine biosynthesis - Enterococcus cecorum
KEGG pathway ecec00300
Organism: Enterococcus cecorum (Prokaryotes > Bacteria > Bacilli > Enterococcus)
Derived from the reference map by orthology, which does not show that the pathway is active here.
Class: Metabolism > Amino acid metabolism

Lysine biosynthesis, succinyl-DAP pathway, aspartate => lysine (module M00016, partly present):
1) L-Aspartate => 4-Phospho-L-aspartate. ATP + L-Aspartate <=> ADP + 4-Phospho-L-aspartate (R00480, EC 2.7.2.4). Catalysed by aspartate kinase: thrA (NCTC12421_00702).
2) 4-Phospho-L-aspartate => L-Aspartate 4-semialdehyde. L-Aspartate 4-semialdehyde + Orthophosphate + NADP+ <=> 4-Phospho-L-aspartate + NADPH + H+ (R02291, EC 1.2.1.11). Catalysed by aspartate-semialdehyde dehydrogenase: asd (NCTC12421_01715).
3) L-Aspartate 4-semialdehyde => (2S,4S)-4-Hydroxy-2,3,4,5-tetrahydrodipicolinate. L-Aspartate 4-semialdehyde + Pyruvate <=> (2S,4S)-4-Hydroxy-2,3,4,5-tetrahydrodipicolinate + H2O (R10147, EC 4.3.3.7). Catalysed by 4-hydroxy-tetrahydrodipicolinate synthase: dapA_1 (NCTC12421_01708).
4) (2S,4S)-4-Hydroxy-2,3,4,5-tetrahydrodipicolinate => 2,3,4,5-Tetrahydrodipicolinate. 2,3,4,5-Tetrahydrodipicolinate + NAD+ + H2O <=> (2S,4S)-4-Hydroxy-2,3,4,5-tetrahydrodipicolinate + NADH + H+ (R04198, EC 1.17.1.8). Catalysed by 4-hydroxy-tetrahydrodipicolinate reductase: dapB (NCTC12421_01707). Alternatively: 2,3,4,5-Tetrahydrodipicolinate + NADP+ + H2O <=> (2S,4S)-4-Hydroxy-2,3,4,5-tetrahydrodipicolinate + NADPH + H+ (R04199, EC 1.17.1.8). Catalysed by 4-hydroxy-tetrahydrodipicolinate reductase: dapB.
5) 2,3,4,5-Tetrahydrodipicolinate => N-Succinyl-2-L-amino-6-oxoheptanedioate. Succinyl-CoA + 2,3,4,5-Tetrahydrodipicolinate + H2O <=> CoA + N-Succinyl-2-L-amino-6-oxoheptanedioate (R04365, EC 2.3.1.117). Catalysed by 2,3,4,5-tetrahydropyridine-2,6-dicarboxylate N-succinyltransferase: dapH (NCTC12421_01706).
6) N-Succinyl-2-L-amino-6-oxoheptanedioate <=> N-Succinyl-LL-2,6-diaminoheptanedioate. N-Succinyl-LL-2,6-diaminoheptanedioate + 2-Oxoglutarate <=> N-Succinyl-2-L-amino-6-oxoheptanedioate + L-Glutamate (R04475, EC 2.6.1.17). Catalysed by acetylornithine/N-succinyldiaminopimelate aminotransferase: argD (NCTC12421_01187).
7) N-Succinyl-LL-2,6-diaminoheptanedioate => LL-2,6-Diaminoheptanedioate. Reaction R02734. No gene is listed for this step.
8) LL-2,6-Diaminoheptanedioate <=> meso-2,6-Diaminoheptanedioate (R02735, EC 5.1.1.7). Catalysed by diaminopimelate epimerase: dapF (NCTC12421_01711).
9) meso-2,6-Diaminoheptanedioate => L-Lysine. meso-2,6-Diaminoheptanedioate <=> L-Lysine + CO2 (R00451, EC 4.1.1.20). Catalysed by diaminopimelate decarboxylase: lysA_2 (NCTC12421_01710).

Further reactions:
- N-Acetyl-L-2-amino-6-oxopimelate => N6-Acetyl-LL-2,6-diaminoheptanedioate. N6-Acetyl-LL-2,6-diaminoheptanedioate + 2-Oxoglutarate <=> N-Acetyl-L-2-amino-6-oxopimelate + L-Glutamate (R04467, EC 2.6.1.-). Catalysed by aminotransferase: patA (NCTC12421_01691).
- UDP-N-acetylmuramoyl-L-alanyl-gamma-D-glutamyl-meso-2,6-diaminopimelate => UDP-N-acetylmuramoyl-L-alanyl-D-glutamyl-6-carboxy-L-lysyl-D-alanyl-D-alanine. ATP + UDP-N-acetylmuramoyl-L-alanyl-gamma-D-glutamyl-meso-2,6-diaminopimelate + D-Alanyl-D-alanine <=> ADP + Orthophosphate + UDP-N-acetylmuramoyl-L-alanyl-D-glutamyl-6-carboxy-L-lysyl-D-alanyl-D-alanine (R04617, EC 6.3.2.10). Catalysed by UDP-N-acetylmuramoyl-tripeptide--D-alanyl-D-alanine ligase: murF (NCTC12421_00322).
- L-Homoserine <=> L-Aspartate 4-semialdehyde. L-Homoserine + NAD+ <=> L-Aspartate 4-semialdehyde + NADH + H+ (R01773, EC 1.1.1.3). Catalysed by homoserine dehydrogenase: hom (NCTC12421_00896).
- L-Homoserine <=> L-Aspartate 4-semialdehyde. L-Homoserine + NADP+ <=> L-Aspartate 4-semialdehyde + NADPH + H+ (R01775, EC 1.1.1.3). Catalysed by homoserine dehydrogenase: hom.
